Histidine metabolism - Frieseomelitta varia
KEGG pathway fvi00340
Organism: Frieseomelitta varia (Eukaryotes > Animals > Insects > Hymenoptera)
Projected from a reference pathway through KEGG orthologs, so not all of it need apply to this organism.
Class: Metabolism > Amino acid metabolism

Reactions:
* Imidazole-4-acetaldehyde => Imidazole-4-acetate. Imidazole-4-acetaldehyde + NAD+ + H2O <=> Imidazole-4-acetate + NADH + H+ (R04065, EC 1.2.1.3). Catalysed by aldehyde dehydrogenase (NAD+): Aldh (122537179), 122531607; aldehyde dehydrogenase family 7 member A1: Aldh7A1 (122530672).
* Carnosine => L-Histidine. Carnosine + H2O <=> beta-Alanine + L-Histidine (R01166, EC 3.4.13.18). Catalysed by cytosolic nonspecific dipeptidase: Cndp2 (122532872).
* L-Histidine => Histamine. L-Histidine <=> Histamine + CO2 (R01167, EC 4.1.1.22). Catalysed by histidine decarboxylase: Hdc (122533188).
* Methylimidazole acetaldehyde => Methylimidazoleacetic acid. Methylimidazole acetaldehyde + NAD+ + H2O <=> Methylimidazoleacetic acid + NADH + H+ (R04996, EC 1.2.1.5). Catalysed by aldehyde dehydrogenase (NAD(P)+): Aldh-III (122536627).
* Carnosine => beta-Alanyl-N(pi)-methyl-L-histidine. S-Adenosyl-L-methionine + Carnosine <=> S-Adenosyl-L-homocysteine + beta-Alanyl-N(pi)-methyl-L-histidine (R02144, EC 2.1.1.22). Catalysed by carnosine N-methyltransferase: 122528048.
